# Exopolysaccharide biosynthesis - Caminibacter pacificus
KEGG pathway cpaf00543
Organism: Caminibacter pacificus (Prokaryotes > Bacteria > Campylobacterota > Caminibacter)
Projected from a reference pathway through KEGG orthologs, so not all of it need apply to this organism.
Class: Metabolism > Glycan biosynthesis and metabolism

Genes:
* C6V80_01895: glycosyltransferase family 2 protein [K19290; EC 2.4.1.33]
* C6V80_01900: HlyD family efflux transporter periplasmic adaptor subunit [K19291; EC 2.4.1.33]
* C6V80_07830: glycosyltransferase family 2 protein [K11936; EC 2.4.1.-]
* cysE (C6V80_05915): serine O-acetyltransferase [K00640; EC 2.3.1.30]
